Phospholipid metabolism in Polynucleobacter asymbioticus QLW-P1DMWA-1

Class: Lipid metabolism. Proteins placed by automatic annotation (unreviewed entries).

Member: acyl phosphate:glycerol-3-phosphate acyltransferase (EC 2.3.1.275). Genes: plsY (Pnuc_0293, A4SVK0)
  an acyl phosphate + sn-glycerol 3-phosphate = a 1-acyl-sn-glycero-3-phosphate + phosphate [RHEA:34075]
